Organism: Rattus norvegicus (translated from human by orthology)

Regulation collected from pathway and interaction resources:
Phosphorylation at Tyr130 by A6J6S3 [PhosphoSite, SIGNOR; PMID 9820500]; [this gene product] [SIGNOR; PMID 9820500]
Phosphorylation at Ser289 by Chek1 [SIGNOR; PMID 22585575]
Phosphorylation at Ser291 by Prkd1 [PhosphoSite]
Phosphorylation at Tyr317 by A6J6S3 [HPRD, KEA, Li2012, PhosphoSite, RLIMS-P, Reactome, SIGNOR, Sparser, phosphoELM; PMID 16497976, 17016520, 17389395, 20058876, 9857068, 19306898, 26870803, 9820500]; Lyn [KEA, PhosphoSite, REACH, Sparser, dbPTM; PMID 9820500, 25045209, 17389395, 18083107, 19369195, 21469132]; [this gene product] [SIGNOR; PMID 9820500]
Phosphorylation at Tyr342 by A6J6S3 [HPRD, KEA, PhosphoSite, RLIMS-P, Reactome, SIGNOR, phosphoELM; PMID 16497976, 8657103, 12522270, 11250739, 9151714, 9820500]; Lyn [KEA, PhosphoSite; PMID 8657103]; [this gene product] [SIGNOR; PMID 9820500]
Phosphorylation at Tyr346 by A6J6S3 [HPRD, KEA, PhosphoSite, REACH, RLIMS-P, Reactome, SIGNOR, phosphoELM; PMID 16497976, 8657103, 12522270, 28105029, 31519182, 9820500]; Lyn [KEA, PhosphoSite, REACH, Sparser; PMID 8657103, 24547708]; [this gene product] [SIGNOR; PMID 9820500]; Abl1 [REACH, SIGNOR; PMID 23100514]
Phosphorylation at Tyr519 by A6J6S3 [HPRD, KEA, PhosphoSite, REACH, RLIMS-P, Reactome, SIGNOR, phosphoELM; PMID 8657103, 26584182, 26756335, 9820500]; [this gene product] [PhosphoSite, SIGNOR; PMID 9820500]; Lyn [PhosphoSite]
Phosphorylation at Tyr520 by A6J6S3 [HPRD, KEA, PhosphoSite, RLIMS-P, Reactome, SIGNOR, phosphoELM; PMID 8657103, 24941108, 9820500]; [this gene product] [PhosphoSite, SIGNOR; PMID 9820500]; Lyn [PhosphoSite]

Target: Syk
Identifier: Q64725
Protein name: Tyrosine-protein kinase SYK